# Degradation of flavonoids - Pectobacterium wasabiae
KEGG pathway pws00946
Organism: Pectobacterium wasabiae (Prokaryotes > Bacteria > Enterobacteria > Pectobacterium)
Derived from the reference map by orthology, which does not show that the pathway is active here.
Class: Metabolism > Biosynthesis of other secondary metabolites

Flavonoids are polyphenolic compounds with the C6-C3-C6 skeleton structure. Natural flavonoids, including their O-glycoside and C-glycoside forms, are synthesized as plant secondary metabolites and thus ubiquitously found in foods of plant origin. Because of the potential health benefits of dietary flavonoids, there has been much interest in characterizing the involvement of gut microbiome and identifying key metabolites and their interactions. For example, equol metabolized from soy products is known to have estrogenic activity.

Reactions
  Daidzin => Daidzein. Daidzin + H2O <=> Daidzein + beta-D-Glucose (R13051, EC 3.2.1.21). Catalysed by beta-glucosidase: A7983_16255.
  Genistin => Genistein. Genistin + H2O <=> Genistein + beta-D-Glucose (R13052, EC 3.2.1.21). Catalysed by beta-glucosidase: A7983_16255.
  Isoquercitrin => Quercetin. Isoquercitrin + H2O <=> Quercetin + beta-D-Glucose (R13065, EC 3.2.1.21). Catalysed by beta-glucosidase: A7983_16255.
  Naringenin 7-O-beta-D-glucoside => Naringenin. Naringenin 7-O-beta-D-glucoside + H2O <=> Naringenin + beta-D-Glucose (R13081, EC 3.2.1.21). Catalysed by beta-glucosidase: A7983_16255.
